A KEGG organism pathway
Organism: Larus michahellis (yellow-legged gull) (Eukaryotes > Animals > Birds > other Neoaves)
The steps and any description are KEGG's general ones. This genome's genes are matched to them by orthology.
Only part of this genome's gene assignments is listed here.

Genes
* NGFR (141732850): tumor necrosis factor receptor superfamily member 16 [K02583]
* CHRNA1 (141746626): nicotinic acetylcholine receptor alpha-1 [K04803]
* NCAM1 (141732359): (RefSeq) neural cell adhesion molecule 1 isoform X1 [K06491]
* NCAM2 (141748245): (RefSeq) neural cell adhesion molecule 2 [K06491]
* 141734852: hepatic lectin-like [K06563]
* NECTIN4 (141734641): poliovirus receptor-related 4 [K06593]

The pathway described above: Virion - Ebolavirus, Lyssavirus and Morbillivirus - Larus michahellis (yellow-legged gull)
KEGG pathway lmic03265
Class: Genetic Information Processing > Information processing in viruses
